MapMan bin: External stimuli response > temperature > heat response > organellar chaperone (Clp-p/Clp-m)
Species: Eucalyptus grandis
Database: MapMan bin assignment (PLAZA 5.0)
Identifier: 26.4.2.4
Parent bin: External stimuli response > temperature > heat response

Genes assigned to this bin (2):
- LOC104419390 (chaperone protein ClpB3, chloroplastic)
- LOC104437604 (chaperone protein ClpB3, mitochondrial)
